GMP biosynthesis in Flavobacterium micromati

Class: Purine metabolism. Proteins placed by automatic annotation (unreviewed entries).

Sub-pathway: GMP from XMP (L-Gln route)
Step 1 of 1: GMP synthase (glutamine-hydrolyzing) (EC 6.3.5.2). Genes: guaA (SAMN05444372_1198, A0A1M5QS79)
  XMP + L-glutamine + ATP + H2O = GMP + L-glutamate + AMP + diphosphate + 2 H(+) [RHEA:11680]
